HDR through Homologous Recombination (HRR) or Single Strand Annealing (SSA)

Organism: Canis familiaris
Source: Reactome R-CFA-5693567

Inferred computationally, by protein orthology, from the curated human pathway; names of forms and residue numbers follow that pathway's proteins.

PMID: 20965415

Part of: Homology Directed Repair
Child pathways:
- Processing of DNA double-strand break ends (followed by: HDR through Single Strand Annealing (SSA); HDR through Homologous Recombination (HRR))
- HDR through Homologous Recombination (HRR)
- HDR through Single Strand Annealing (SSA)

Members (sub-pathways included) (77): A0A8I3NUE4, A0A8I3PFZ3, A0A8I3PSC0, ABL1, ATM, ATR, ATRIP, BARD1, BLM, BRCA1, BRIP1, CCNA1, CCNA2, CDK2, CHEK1, CLSPN, DNA2, EME1, ERCC1, ERCC4, EXO1, FIGNL1, FIRRM, GEN1, HUS1, KAT5, LIG1, LOC119877459, MRE11, MUS81, NBN, PALB2, PCNA, POLD2, POLD3, POLD4, POLE, POLE2, POLE3, POLE4, POLH, POLK, PPP4C, PPP4R2, RAD1, RAD17, RAD50, RAD51, RAD51AP1, RAD51B, RAD51C, RAD52, RAD9A, RBBP8, RFC1, RFC2, RFC3, RFC4, RFC5, RFFL, RHNO1, RMI2, RPA1, RPA2, RPA3, RPS27A, SIRT6, SLX1A, SLX4, TIMELESS, TIPIN, TOP3A, TOPBP1, UBA52, WRN, XRCC2, XRCC3